One subsystem of EMBL GEMs Serinicoccus marinus DSM 15273, a genome-scale metabolic model of Serinicoccus marinus DSM 15273: 3 reactions and 5 genes.
The model file names no subsystems; reactions are grouped by the subsystem or pathway that their identifiers have in BiGG, VMH, KEGG or MetaCyc, so a group may be only a fragment of its pathway.

reaction | equation | compartment | EC | gene rule | PMID
Acyl-CoA dehydrogenase (butanoyl-CoA) | Crotonoyl-CoA + H+ + NADH => Butanoyl-CoA + NAD+ | cytosol | 1.3.99.2 | WP_022924195.1 or WP_022924955.1 or WP_022925141.1 | -
Acyl-CoA dehydrogenase (hexanoyl-CoA) | H+ + Trans-Hex-2-enoyl-CoA + NADH => Hexanoyl-CoA (n-C6:0CoA) + NAD+ | cytosol | 1.3.1.44 | WP_022924195.1 or WP_022925141.1 | -
Fatty acid  CoA ligase  tetradecanoate | ATP + CoA + Tetradecanoate (n-C14:0) => AMP + Diphosphate + Tetradecanoyl-CoA (n-C14:0CoA) | cytosol | - | WP_022923370.1 or WP_022926023.1 | -

Subsystem: Fatty Acid Degradation